# C5-Branched dibasic acid metabolism - Rubrobacter marinus
KEGG pathway rmar00660
Organism: Rubrobacter marinus (Prokaryotes > Bacteria > Actinomycetota > Rubrobacter)
Projected from a reference pathway through KEGG orthologs, so not all of it need apply to this organism.
Class: Metabolism > Carbohydrate metabolism

[Reactions]
* (R)-2-Methylmalate <=> 2-Methylmaleate. (R)-2-Methylmalate <=> 2-Methylmaleate + H2O (R03896, EC 4.2.1.35). Catalysed by 3-isopropylmalate/(R)-2-methylmalate dehydratase large subunit: leuC (GBA65_00855); 3-isopropylmalate/(R)-2-methylmalate dehydratase small subunit: leuD (GBA65_00860).
* 2-Methylmaleate <=> D-erythro-3-Methylmalate. 2-Methylmaleate + H2O <=> D-erythro-3-Methylmalate (R03898, EC 4.2.1.35). Catalysed by 3-isopropylmalate/(R)-2-methylmalate dehydratase large subunit: leuC; 3-isopropylmalate/(R)-2-methylmalate dehydratase small subunit: leuD.
* Pyruvate => (S)-2-Acetolactate. (S)-2-Acetolactate + CO2 <=> 2 Pyruvate (R00226, EC 2.2.1.6). Catalysed by acetolactate synthase I/II/III large subunit: ilvB (GBA65_03150), GBA65_08400, GBA65_17425, GBA65_18050.
* Itaconate <=> Itaconyl-CoA. ATP + Itaconate + CoA <=> ADP + Orthophosphate + Itaconyl-CoA (R02404, EC 6.2.1.5). Catalysed by succinyl-CoA synthetase beta subunit: sucC (GBA65_11650).
* Itaconyl-CoA <=> Itaconate. Succinyl-CoA + Itaconate <=> Succinate + Itaconyl-CoA (R02407, EC 2.8.3.-). Catalysed by itaconate CoA-transferase: GBA65_08290.
* (S)-2-Methylmalate <=> (3S)-Citramalyl-CoA. Succinyl-CoA + (S)-2-Methylmalate <=> Succinate + (3S)-Citramalyl-CoA (R03154, EC 2.8.3.22). Catalysed by itaconate CoA-transferase: GBA65_08290.
